Pathway: Aminobenzoate degradation - Pantoea allii
KEGG pathway palt00627
Organism: Pantoea allii (Prokaryotes > Bacteria > Enterobacteria > Pantoea)
The steps and any description are KEGG's general ones. This genome's genes are matched to them by orthology.
Only part of this genome's gene assignments is listed here.
Class: Metabolism > Xenobiotics biodegradation and metabolism

Reactions
- Benzoyl phosphate => Benzoate. Benzoyl phosphate + H2O <=> Benzoate + Orthophosphate (R01421, EC 3.6.1.7). Catalysed by acylphosphatase: yccX (ACRPH8_14700).
